Galactose metabolism in Prolemur simus

Class: Carbohydrate metabolism. Proteins placed by automatic annotation (unreviewed entries).

Member: aldose 1-epimerase (EC 5.1.3.3). Genes: GALM (A0A8C8YZ63)
  alpha-D-glucose = beta-D-glucose [RHEA:10264]
  alpha-D-galactose = beta-D-galactose [RHEA:28675]
Member: UDP-glucose--hexose-1-phosphate uridylyltransferase (EC 2.7.7.12). Genes: ENSPSMG00000016759.1 (A0A8C8ZTT3)
  alpha-D-galactose 1-phosphate + UDP-alpha-D-glucose = alpha-D-glucose 1-phosphate + UDP-alpha-D-galactose [RHEA:13989]
Member: UDP-glucose 4-epimerase (EC 5.1.3.2); UDP-N-acetylglucosamine 4-epimerase (EC 5.1.3.7). Genes: GALE (A0A8C8ZKM7)
  UDP-alpha-D-glucose = UDP-alpha-D-galactose [RHEA:22168]
  UDP-N-acetyl-alpha-D-glucosamine = UDP-N-acetyl-alpha-D-galactosamine [RHEA:20517]
Member: aldose 1-epimerase (EC 5.1.3.3). Genes: GALM (A0A8C8YXL5)
  alpha-D-galactose = beta-D-galactose [RHEA:28675]
